Organism: Medicago truncatula. PlantSEED functional roles with their genes and reactions; genes were assigned by protein similarity to curated Arabidopsis enzymes.

2-C-methyl-D-erythritol 4-phosphate cytidylyltransferase (EC 2.7.7.60)
  genes: Medtr4g134540.1
  CTP + H+ + 2-C-methyl-D-erythritol4-phosphate <=> PPi + 4--cytidine5-diphospho-2-C-methyl-D-erythritol
4-diphosphocytidyl-2-C-methyl-D-erythritol kinase (EC 2.7.1.148)
  genes: Medtr3g437340.1
  ATP + 4--cytidine5-diphospho-2-C-methyl-D-erythritol <=> ADP + H+ + 2-phospho-4--cytidine5-diphospho-2-C-methyl-D-erythritol
1-deoxy-D-xylulose 5-phosphate synthase (EC 2.2.1.7)
  genes: Medtr4g118640.1, Medtr2g020590.1, Medtr8g068265.1, Medtr8g068300.1, Medtr3g107740.1
  Pyruvate + H+ + Glyceraldehyde3-phosphate <=> CO2 + 1-deoxy-D-xylulose5-phosphate
1-deoxy-D-xylulose 5-phosphate reductoisomerase (EC 1.1.1.267)
  genes: Medtr4g132590.1, Medtr4g106870.1, Medtr8g012565.1
  NADP + 2-C-methyl-D-erythritol4-phosphate <=> NADPH + H+ + 1-deoxy-D-xylulose5-phosphate
4-hydroxy-3-methylbut-2-enyl diphosphate reductase (EC 1.17.1.2)
  genes: Medtr4g069070.1, Medtr4g069030.1
  NADH + H+ + 1-Hydroxy-2-methyl-2-butenyl 4-diphosphate => H2O + NAD + Isopentenyldiphosphate
  NADH + H+ + 1-Hydroxy-2-methyl-2-butenyl 4-diphosphate => H2O + NAD + DMAPP
  NADPH + H+ + 1-Hydroxy-2-methyl-2-butenyl 4-diphosphate => H2O + NADP + DMAPP
  NADPH + H+ + 1-Hydroxy-2-methyl-2-butenyl 4-diphosphate => H2O + NADP + Isopentenyldiphosphate
Isopentenyl-diphosphate delta-isomerase (EC 5.3.3.2)
  genes: Medtr7g080060.1
  Isopentenyldiphosphate <=> DMAPP
1-hydroxy-2-methyl-2-(E)-butenyl 4-diphosphate synthase (EC 1.17.7.1)
  genes: Medtr2g094160.2
  H2O + 1-Hydroxy-2-methyl-2-butenyl 4-diphosphate + 2 Oxidized-ferredoxins <=> H+ + 2-C-methyl-D-erythritol2-4-cyclodiphosphate + 2 Reduced-ferredoxins
2-C-methyl-D-erythritol 2,4-cyclodiphosphate synthase (EC 4.6.1.12)
  genes: Medtr5g010010.1
  CMP + 2-C-methyl-D-erythritol2-4-cyclodiphosphate => 2-phospho-4--cytidine5-diphospho-2-C-methyl-D-erythritol

PlantSEED subsystem: Isoprenoid biosynthesis, nonmevalonate branch.
Class: Cofactors
MetaCyc pathways covered: methylerythritol phosphate pathway I